Thiamine biosynthesis in Flagellimonas CMM7

Genome GCF_021390195.1 (Bacteroidota); 1 of 11 orthologous groups present.

- ThiL, Thiamine monophosphate kinase (COG0611; EC 2.7.4.16): LV704_RS08065 (WP_163420872.1, 348 aa)
  thiamine phosphate + ATP = thiamine diphosphate + ADP
Not found in this genome: ThiC (COG0422), ThiD (COG0351), ThiS (COG2104), ThiE (COG0352), ThiI (COG0301), ThiG (COG2022), ThiH (COG1060), ThiM (COG2145), ThiN (COG1564), ThiR (COG1992)
